# DNA damage response > homologous recombination repair (HR) > Smc5-Smc6 complex > NSE5-NSE6 subcomplex

Organism: Lolium perenne
Source: MapMan bin assignment (PLAZA 5.0)

DNA damage response > homologous recombination repair (HR) > Smc5-Smc6 complex > NSE5-NSE6 subcomplex > component NSE5 (1):
V3.Lp_chr3_0G9220

DNA damage response > homologous recombination repair (HR) > Smc5-Smc6 complex > NSE5-NSE6 subcomplex > component NSE6/SNI1 (1):
- V3.Lp_chr7_0.1G6942

Identifier: 14.3.6.3
Parent bin: DNA damage response > homologous recombination repair (HR) > Smc5-Smc6 complex
Child terms with annotated genes: DNA damage response > homologous recombination repair (HR) > Smc5-Smc6 complex > NSE5-NSE6 subcomplex > component NSE5 (1); DNA damage response > homologous recombination repair (HR) > Smc5-Smc6 complex > NSE5-NSE6 subcomplex > component NSE6/SNI1 (1)
